Organism: Chlamydomonas reinhardtii
Source: MapMan bin assignment (MapMan 3, JGI v5.5)

Subgroup 1 (2):
CHLRE_01g002400v5, CHLRE_12g541352v5

MapMan bin: lipid metabolism > lipid degradation > lipases > triacylglycerol lipase;lipid metabolism
Parent bin: lipid metabolism > lipid degradation > lipases
Child terms with annotated genes: lipid metabolism > lipid degradation > lipases > triacylglycerol lipase;lipid metabolism > lipid degradation (2)
